L-lysine biosynthesis via DAP pathway in Streptomyces triticirhizae

Class: Amino-acid biosynthesis. Proteins placed by automatic annotation (unreviewed entries).

Sub-pathway: (S)-tetrahydrodipicolinate from L-aspartate
Step 1 of 4: aspartate kinase (EC 2.7.2.4). Genes: EBN88_26085 (A0A3M2L5I1)
  L-aspartate + ATP = 4-phospho-L-aspartate + ADP [RHEA:23776]
Step 2 of 4: aspartate-semialdehyde dehydrogenase (EC 1.2.1.11). Genes: asd (EBN88_26030, A0A3M2L088)
  L-aspartate 4-semialdehyde + phosphate + NADP(+) = 4-phospho-L-aspartate + NADPH + H(+) [RHEA:24284]
Step 3 of 4: 4-hydroxy-tetrahydrodipicolinate synthase (EC 4.3.3.7). Genes: dapA (EBN88_23990, A0A3M2L8I5), dapA (EBN88_00685, A0A3M2MAD2)
  L-aspartate 4-semialdehyde + pyruvate = (2S,4S)-4-hydroxy-2,3,4,5-tetrahydrodipicolinate + H2O + H(+) [RHEA:34171]
Step 4 of 4: 4-hydroxy-tetrahydrodipicolinate reductase (EC 1.17.1.8). Genes: dapB (EBN88_23965, A0A3M2L901)
  (S)-2,3,4,5-tetrahydrodipicolinate + NAD(+) + H2O = (2S,4S)-4-hydroxy-2,3,4,5-tetrahydrodipicolinate + NADH + H(+) [RHEA:35323]
  (S)-2,3,4,5-tetrahydrodipicolinate + NADP(+) + H2O = (2S,4S)-4-hydroxy-2,3,4,5-tetrahydrodipicolinate + NADPH + H(+) [RHEA:35331]

Sub-pathway: LL-2,6-diaminopimelate from (S)-tetrahydrodipicolinate (succinylase route)
Step 1 of 3: 2,3,4,5-tetrahydropyridine-2,6-dicarboxylate N-succinyltransferase (EC 2.3.1.117). Genes: dapD (EBN88_00700, A0A3M2M9H9)
  (S)-2,3,4,5-tetrahydrodipicolinate + succinyl-CoA + H2O = (S)-2-succinylamino-6-oxoheptanedioate + CoA [RHEA:17325]

Sub-pathway: DL-2,6-diaminopimelate from LL-2,6-diaminopimelate
Step 1 of 1: diaminopimelate epimerase (EC 5.1.1.7). Genes: dapF (EBN88_20240, A0A3M2LHI7)
  (2S,6S)-2,6-diaminopimelate = meso-2,6-diaminopimelate [RHEA:15393]

Sub-pathway: L-lysine from DL-2,6-diaminopimelate
Step 1 of 1: diaminopimelate decarboxylase (EC 4.1.1.20). Genes: lysA (EBN88_22195, A0A3M2LFF1)
  meso-2,6-diaminopimelate + H(+) = L-lysine + CO2 [RHEA:15101]
